EMBL GEMs Microbacterium chocolatum SIT 101: Galactose metabolism
Organism: Microbacterium chocolatum SIT 101
4 reactions and 2 genes.
The model file names no subsystems; reactions are grouped by the subsystem or pathway that their identifiers have in BiGG, VMH, KEGG or MetaCyc, so a group may be only a fragment of its pathway.

1. Galactose 1 phosphate uridylyltransferase, EC 2.7.7.64
   Alpha-D-Galactose 1-phosphate + H+ + UTP <=> Diphosphate + UDPgalactose  (cytosol)
   Genes: WP_053547176.1

2. Raffinose galactohydrolase, EC 3.2.1.22
   H2O + Raffinose => D-Galactose + Sucrose  (cytosol)
   Genes: WP_053548089.1

3. Beta-glucuronidase (tryptophanyl)
   H2O + Tryptophanyl-beta-D-glucuronide => D-Glucuronate + H+ + L-Tryptophan  (cytosol)

4. Glucuronosyltransferase (tryptophanyl)
   L-Tryptophan + UDP-D-glucuronate <=> UDP + Tryptophanyl-beta-D-glucuronide  (cytosol)

Genes: WP_053547176.1, WP_053548089.1